Carbohydrate-active enzymes of one genome, by CAZy family (locus or protein name [GenBank protein]).
GlycosylTransferases (GT) in 1 proteins; Carbohydrate-Binding Modules (CBM) in 2 proteins

GT5 (1): starch synthase (Gbss) [CAH04621.1]
CBM20 (1): Sbp1 [CAI77917.1]
CBM48 (1): AMP-activated protein kinase, beta 2 non-catalytic SU [AAK39740.1]

This is Guillardia theta.